# Medtr8g033250 targets (part 2 of 7)

Organism: Medicago truncatula
Source: PlantRegMap
Method: promoter scan with the factor's binding motif, no further support

Genes with the motif in their promoter, continued:
Medtr8g032940, Medtr7g009060, Medtr7g006590, Medtr6g005560, Medtr1g023040, Medtr6g035155, Medtr8g091620, Medtr3g088510, Medtr4g063720, Medtr6g093020, Medtr4g045973, Medtr7g091630, Medtr5g096080, Medtr5g019820, Medtr7g028475, Medtr8g092350, Medtr2g028140, Medtr5g025150, Medtr5g005970, Medtr3g061970, Medtr0566s0010, Medtr8g018770, Medtr1g035500, Medtr4g046857, Medtr4g015730,
Medtr6g075440, Medtr8g098695, Medtr1721s0010, Medtr3g100970, Medtr5g086100, Medtr5g021530, Medtr8g006710, Medtr1g068865, Medtr3g077040, Medtr1g019580, Medtr4g099100, Medtr1g108580, Medtr5g097640, Medtr4g130880, Medtr1g021680, Medtr1g088895, Medtr1g013400, Medtr3g075190, Medtr3g079590, Medtr2g088390, Medtr1g054110, Medtr4g021715, Medtr6g033095, Medtr1g038793, Medtr4g098530,
Medtr4g108720, Medtr2g041620, Medtr4g014750, Medtr8g104980, Medtr1g062340, Medtr4g091245, Medtr7g055870, Medtr1g038810, Medtr7g094070, Medtr8g067900, Medtr1g041380, Medtr1g094030, Medtr7g026550, Medtr3g027470, Medtr8g023860, Medtr2g079460, Medtr8g023255, Medtr3g061880, Medtr8g075550, Medtr2g103307, Medtr7g033050, Medtr4g098510, Medtr6g017085, Medtr4g084100, Medtr2g061460,
Medtr3g006620, Medtr5g022440, Medtr8g079380, Medtr5g066390, Medtr7g075910, Medtr2g092960, Medtr6g013230, Medtr1g031690, Medtr1g021270, Medtr7g098190, Medtr3g465600, Medtr1g015850, Medtr5g018350, Medtr3g029580, Medtr1g041565, Medtr5g460920, Medtr5g090430, Medtr4g033210, Medtr4g007890, Medtr6g015405, Medtr1g116110, Medtr7g033960, Medtr1g077410, Medtr3g015760, Medtr6g015750,
Medtr8g010670, Medtr3g007410, Medtr7g063760, Medtr4g086580, Medtr5g038190, Medtr3g113730, Medtr1g090700, Medtr4g097530, Medtr7g077890, Medtr4g064933, Medtr2g461180, Medtr6g082980, Medtr7g114060, Medtr4g129880, Medtr2g034700, Medtr5g075320, Medtr8g037200, Medtr1g085770, Medtr7g046430, Medtr1g075030, Medtr0029s0230, Medtr3g116050, Medtr4g009410, Medtr2g067470, Medtr1g041135,
Medtr7g104905, Medtr4g019880, Medtr3g007270, Medtr5g095430, Medtr3g024460, Medtr7g084880, Medtr1g025480, Medtr4g078410, Medtr6g065070, Medtr7g083370, Medtr1g079790, Medtr4g068960, Medtr0393s0030, Medtr8g024140, Medtr2g015550, Medtr2g097950, Medtr5g089890, Medtr5g029990, Medtr3g067625, Medtr5g086440, Medtr1g063380, Medtr3g099740, Medtr7g081685, Medtr7g059525, Medtr2g090815,
Medtr8g447400, Medtr2g021150, Medtr3g106390, Medtr5g007950, Medtr4g057110, Medtr2g049300, Medtr4g014530, Medtr8g028630, Medtr4g083460, Medtr1g076180, Medtr3g035500, Medtr3g104980, Medtr7g106730, Medtr3g030080, Medtr4g110180, Medtr5g030130, Medtr2g101380, Medtr1g090115, Medtr7g094150, Medtr0552s0040, Medtr5g019860, Medtr3g057860, Medtr3g086910, Medtr3g105780, Medtr1g024165,
Medtr3g032980, Medtr4g035760, Medtr4g071330, Medtr1g067350, Medtr0027s0130, Medtr3g105900, Medtr6g466390, Medtr4g124550, Medtr2g105310, Medtr2g098330, Medtr7g084400, Medtr7g091810, Medtr0275s0040, Medtr5g026535, Medtr7g115190, Medtr5g006800, Medtr2g078220, Medtr1g012570, Medtr1g021630, Medtr4g075030, Medtr8g021230, Medtr5g071960, Medtr6g012730, Medtr1g069455, Medtr3g051060,
Medtr0007s0310, Medtr3g072010, Medtr5g095630, Medtr2g022980, Medtr5g032710, Medtr1g018480, Medtr7g117190, Medtr7g085450, Medtr4g124850, Medtr1840s0010, Medtr2g007210, Medtr4g057665, Medtr8g059615, Medtr4g127900, Medtr8g007375, Medtr8g079100, Medtr1g085450, Medtr0373s0030, Medtr6g039180, Medtr8g102950, Medtr1g080390, Medtr8g465340, Medtr2g035720, Medtr3g462500, Medtr7g106820,
Medtr6g016110, Medtr4g077700, Medtr5g008160, Medtr1g010090, Medtr4g044010, Medtr2g065680, Medtr5g049180, Medtr8g098350, Medtr2g076340, Medtr6g079910, Medtr3g037580, Medtr5g098970, Medtr8g015510, Medtr1g086980, Medtr6g007777, Medtr0254s0060, Medtr5g015950, Medtr6g084515, Medtr4g063150, Medtr0623s0010, Medtr1g083450, Medtr2g062810, Medtr3g101350, Medtr3g112330, Medtr2g020360,
Medtr8g005820, Medtr4g080360, Medtr5g024410, Medtr5g037700, Medtr4g116200, Medtr5g011320, Medtr6g016245, Medtr4g131290, Medtr2g086910, Medtr2g035250, Medtr4g100800, Medtr4g063705, Medtr8g075150, Medtr5g075240, Medtr2g090455, Medtr2g084410, Medtr2g014030, Medtr5g097480, Medtr4g045863, Medtr6g074470, Medtr5g032600, Medtr8g099005, Medtr3g072070, Medtr6g007743, Medtr1g049200,
Medtr6g004160, Medtr8g069565, Medtr1g031740, Medtr1g077990, Medtr3g117390, Medtr7g016460, Medtr2g067600, Medtr4g080760, Medtr4g071070, Medtr5g025280, Medtr7g030020, Medtr4g020010, Medtr3g116080, Medtr6g068990, Medtr6g040190, Medtr7g076230, Medtr6g008220, Medtr4g057230, Medtr3g093800, Medtr6g477740, Medtr5g087360, Medtr8g099105, Medtr6g045593, Medtr7g033825, Medtr6g074030,
Medtr5g021580, Medtr7g056730, Medtr2g095470, Medtr4g075570, Medtr3g092780, Medtr3g096200, Medtr1g043590, Medtr6g054890, Medtr5g037570, Medtr8g469340, Medtr4g059833, Medtr5g430520, Medtr5g094635, Medtr8g094650, Medtr3g016340, Medtr3g078570, Medtr4g091880, Medtr4g118760, Medtr2g076890, Medtr3g112000, Medtr2g086860, Medtr7g031840, Medtr4g131010, Medtr7g106640, Medtr1g060540,
Medtr6g013350, Medtr4g050930, Medtr5g061300, Medtr1g088670, Medtr4g065445, Medtr5g061450, Medtr4g075200, Medtr4g119250, Medtr0003s0160, Medtr7g022400, Medtr1g045430, Medtr8g080980, Medtr5g070500, Medtr2g011820, Medtr8g038240, Medtr5g073165, Medtr7g018030, Medtr4g021875, Medtr6g044735, Medtr2g010020, Medtr3g408440, Medtr3g051270, Medtr2g035890, Medtr5g052210, Medtr8g033250,
Medtr2g014260, Medtr5g034100, Medtr5g087290, Medtr4g134400, Medtr3g084790, Medtr8g062680, Medtr1g015300, Medtr8g006865, Medtr3g101100, Medtr4g105140, Medtr1g106995, Medtr8g064220, Medtr7g107640, Medtr8g021010, Medtr2g038720, Medtr1g017400, Medtr2g014400, Medtr8g007650, Medtr0899s0010, Medtr6g032970, Medtr6g009500, Medtr5g095270, Medtr7g079830, Medtr3g085910, Medtr3g110202,
Medtr6g452980, Medtr4g053260, Medtr1g078010, Medtr6g059320, Medtr6g026910, Medtr7g118200, Medtr4g087975, Medtr7g099860, Medtr4g077550, Medtr3g071550, Medtr4g025710, Medtr4g111840, Medtr1g050130, Medtr8g038570, Medtr2g039890, Medtr4g123040, Medtr4g009630, Medtr1g082410, Medtr3g075090, Medtr7g078040, Medtr1g025920, Medtr3g062960, Medtr7g006175, Medtr1g053955, Medtr8g083460,
Medtr8g102375, Medtr1g037650, Medtr1g074160, Medtr3g076670, Medtr4g068560, Medtr7g060370, Medtr1g058390, Medtr0572s0010, Medtr6g008530, Medtr5g083750, Medtr0003s0660, Medtr7g108615, Medtr1g113855, Medtr5g016270, Medtr1g080810, Medtr3g079880, Medtr8g031560, Medtr2g073640, Medtr7g086380, Medtr3g081490, Medtr3g111160, Medtr4g459350, Medtr5g015720, Medtr8g107510, Medtr4g105110,
Medtr4g076180, Medtr3g106680, Medtr1g043520, Medtr5g092310, Medtr3g107140, Medtr6g084250, Medtr5g078560, Medtr6g076210, Medtr5g005470, Medtr6g022140, Medtr8g020915, Medtr8g080910, Medtr6g077900, Medtr1g097570, Medtr2g437780, Medtr3g106115, Medtr7g089710, Medtr5g014550, Medtr8g106150, Medtr6g042730, Medtr7g082670, Medtr1g117010, Medtr7g025380, Medtr7g011340, Medtr8g045150,
Medtr4g049640, Medtr4g094695, Medtr3g093270, Medtr1g021520, Medtr6g006300, Medtr2g013110, Medtr7g029515, Medtr8g076380, Medtr4g074640, Medtr1g064750, Medtr2g010170, Medtr3g116460, Medtr8g012300, Medtr2g046100, Medtr0025s0060, Medtr3g069170, Medtr4g108330, Medtr3g088795, Medtr4g100970, Medtr8g011120, Medtr4g092540, Medtr1g108780, Medtr4g093800, Medtr3g081450, Medtr1g114200,
Medtr6g055580, Medtr1g029890, Medtr2g078790, Medtr7g105390, Medtr1g099810, Medtr4g053420, Medtr2g026280, Medtr3g106620, Medtr1g105730, Medtr7g116360, Medtr1g051380, Medtr5g042465, Medtr1g069840, Medtr2g078850, Medtr3g113620, Medtr3g435540, Medtr3g080417, Medtr8g040690, Medtr7g102130, Medtr6g005840, Medtr2g105210, Medtr4g072960, Medtr2g064295, Medtr8g067030, Medtr1g041790,
Medtr3g451530, Medtr5g011850, Medtr2g084205, Medtr0197s0090, Medtr3g437000, Medtr7g063470, Medtr1g035030, Medtr1g050328, Medtr4g023920, Medtr0027s0030, Medtr3g111260, Medtr3g096690, Medtr1g085930, Medtr5g083670, Medtr3g092040, Medtr1g069520, Medtr6g071425, Medtr5g021670, Medtr8g078830, Medtr0489s0020, Medtr5g090040, Medtr7g111480, Medtr3g107995, Medtr3g067785, Medtr3g114845,
Medtr3g098290, Medtr4g005180, Medtr4g051648, Medtr5g057643, Medtr3g450510, Medtr0155s0080, Medtr3g075280, Medtr6g023935, Medtr5g037270, Medtr2g451430, Medtr2g022520, Medtr3g100020, Medtr2g010950, Medtr1g108590, Medtr3g435880, Medtr5g097215, Medtr2g028500, Medtr2g042200, Medtr8g101490, Medtr0381s0030, Medtr8g058553, Medtr1g038340, Medtr7g407000, Medtr5g060780, Medtr4g014960,
Medtr5g054970, Medtr4g132000, Medtr5g082750, Medtr8g012500, Medtr4g024770, Medtr5g098450, Medtr1g024930, Medtr2g036030, Medtr1g062890, Medtr1g095730, Medtr6g017065, Medtr7g074785, Medtr7g056430, Medtr5g088730, Medtr4g134530, Medtr7g037830, Medtr0249s0070, Medtr8g064650, Medtr6g011460, Medtr5g045540, Medtr1g092650, Medtr7g105250, Medtr5g017830, Medtr4g076370, Medtr2g047845,
Medtr1g072500, Medtr7g088340, Medtr2g017760, Medtr1g037690, Medtr8g088880, Medtr1g025680, Medtr1g101287, Medtr1g023230, Medtr8g069585, Medtr7g071050, Medtr5g043640, Medtr3g011860, Medtr2g034240, Medtr3g117680, Medtr4g046920, Medtr1g081420, Medtr5g036600, Medtr5g080330, Medtr3g073950, Medtr2g087100, Medtr1g059090, Medtr5g087635, Medtr7g116290, Medtr3g081690, Medtr4g064967,
Medtr5g010600, Medtr5g459510, Medtr8g040300, Medtr4g035630, Medtr8g465380, Medtr4g087480, Medtr4g114950, Medtr6g086505, Medtr4g025980, Medtr8g009980, Medtr2g450550, Medtr4g094682, Medtr6g081745, Medtr6g032895, Medtr1g025600, Medtr3g091610, Medtr2g044200, Medtr5g005010, Medtr5g015140, Medtr8g461380, Medtr3g102830, Medtr4g097880, Medtr8g085480, Medtr4g113630, Medtr4g070970,
Medtr8g096470, Medtr3g105580, Medtr5g035830, Medtr4g059830, Medtr3g069660, Medtr0101s0020, Medtr4g014590, Medtr0086s0070, Medtr2g094810, Medtr7g112600, Medtr2g100925, Medtr8g465010, Medtr8g076340, Medtr8g028490, Medtr0172s0030, Medtr2g005590, Medtr4g124640, Medtr1g033920, Medtr1g044130, Medtr8g046290, Medtr1g061270, Medtr7g113790, Medtr2g090900, Medtr6g086555, Medtr5g025920,
Medtr1g115410, Medtr7g021585, Medtr2g047875, Medtr2g043870, Medtr7g034345, Medtr4g133640, Medtr5g085580, Medtr3g096310, Medtr2g078870, Medtr2g438500, Medtr4g113720, Medtr0002s0090, Medtr7g017700, Medtr2g012830, Medtr7g026030, Medtr1g088995, Medtr1g070480, Medtr3g089105, Medtr3g110405, Medtr3g025250, Medtr3g083970, Medtr2g046670, Medtr4g084120, Medtr3g108660, Medtr7g096160,
Medtr4g071590, Medtr7g405820, Medtr3g100110, Medtr4g106700, Medtr3g105375, Medtr8g072960, Medtr6g065340, Medtr6g036570, Medtr5g015180, Medtr8g105540, Medtr5g073530, Medtr7g024320, Medtr1g035730, Medtr2g076130, Medtr1g059720, Medtr2g009980, Medtr2g066830, Medtr1g106795, Medtr2g096370, Medtr8g039340, Medtr6g023855, Medtr8g061230, Medtr1g054175, Medtr5g099380, Medtr7g031843,
Medtr2g033050, Medtr8g069865, Medtr7g024810, Medtr4g007700, Medtr8g096780, Medtr6g080710, Medtr6g081810, Medtr8g096110, Medtr3g070720, Medtr4g032150, Medtr5g024130, Medtr8g086550, Medtr8g028325, Medtr1g087510, Medtr2g062360, Medtr5g022050, Medtr7g088440, Medtr5g020320, Medtr2g086465, Medtr4g106630, Medtr5g064860, Medtr3g058570, Medtr1g091840, Medtr6g445180, Medtr1g032760,
Medtr6g045403, Medtr2g083560, Medtr5g016150, Medtr1g086010, Medtr8g067280, Medtr5g040970, Medtr4g014580, Medtr5g053610, Medtr2g039560, Medtr4g122030, Medtr4g086160, Medtr5g079780, Medtr6g021760, Medtr4g096930, Medtr3g053570, Medtr3g113630, Medtr4g053430, Medtr8g077510, Medtr5g025750, Medtr1g086160, Medtr7g029070, Medtr8g032510, Medtr2g461670, Medtr6g033240, Medtr2g069470,
Medtr7g025760, Medtr6g065930, Medtr4g112860, Medtr5g030640, Medtr2g049620, Medtr4g132970, Medtr2g101460, Medtr3g117350, Medtr5g088270, Medtr8g099925, Medtr1g061760, Medtr4g094672, Medtr5g072490, Medtr8g078900, Medtr6g037160, Medtr1g067340, Medtr6g016920, Medtr4g015745, Medtr7g076900, Medtr2g011940, Medtr8g012380, Medtr3g065220, Medtr3g094880, Medtr2g098070, Medtr8g028005,
Medtr4g123557, Medtr7g105570, Medtr7g029655, Medtr1g032160, Medtr6g078360, Medtr3g100350, Medtr4g103930, Medtr6g093050, Medtr7g092680, Medtr7g066170, Medtr1g092670, Medtr3g462310, Medtr6g011240, Medtr1g103740, Medtr4g074240, Medtr6g033440, Medtr1g007590, Medtr5g061040, Medtr5g024340, Medtr3g116910, Medtr4g006710, Medtr4g101170, Medtr1g083040, Medtr3g071660, Medtr2g075830,
Medtr0229s0060, Medtr1g031510, Medtr4g098950, Medtr5g024880, Medtr5g015230, Medtr7g112320, Medtr7g084720, Medtr4g107130, Medtr3g060330, Medtr3g026020, Medtr5g077560, Medtr1g052065, Medtr8g012870, Medtr6g043510, Medtr7g072170, Medtr5g082780, Medtr6g006750, Medtr7g013680, Medtr4g127980, Medtr2g439220, Medtr6g041950, Medtr2g054850, Medtr8g093000, Medtr6g079310, Medtr1g070405,
Medtr1g007380, Medtr2g097340, Medtr8g012960, Medtr7g068850, Medtr3g055450, Medtr1g492860, Medtr5g037650, Medtr3g014180, Medtr2g041580, Medtr5g015210, Medtr1g106975, Medtr5g097620, Medtr0021s0270, Medtr2g435440, Medtr2g036780, Medtr1g058350, Medtr7g076270, Medtr7g069270, Medtr5g017700, Medtr0405s0060, Medtr1g016270, Medtr1g091023, Medtr6g072492, Medtr1g056455, Medtr3g028380,
Medtr8g060470, Medtr7g077090, Medtr2g091005, Medtr4g050130, Medtr4g080920, Medtr4g108760, Medtr0152s0010, Medtr1g019825, Medtr8g086000, Medtr7g060450, Medtr4g134540, Medtr1g105920, Medtr4g019450, Medtr1g112570, Medtr6g071575, Medtr8g054100, Medtr4g129930, Medtr4g032260, Medtr8g463160, Medtr4g102000, Medtr4g022780, Medtr4g134560, Medtr7g074570, Medtr8g006740, Medtr4g051532,
Medtr3g070190, Medtr7g068330, Medtr5g099590, Medtr7g112500, Medtr3g110028, Medtr5g045615, Medtr5g090420, Medtr5g069350, Medtr8g061130, Medtr4g036030, Medtr7g104140, Medtr4g046147, Medtr5g037210, Medtr2g096760, Medtr1g053130, Medtr1g032950, Medtr7g056460, Medtr3g088425, Medtr8g100025, Medtr1g010000, Medtr4g109680, Medtr3g092070, Medtr5g079360, Medtr5g036410, Medtr5g018160,
Medtr2g015790, Medtr8g012560, Medtr2g070570, Medtr7g060200, Medtr4g069090, Medtr2g095080, Medtr6g017200, Medtr7g053410, Medtr4g119850, Medtr3g072360, Medtr1g071480, Medtr4g037295, Medtr3g072900, Medtr4g100950, Medtr2g064405, Medtr2g061630, Medtr4g077970, Medtr4g063557, Medtr3g074500, Medtr6g037120, Medtr6g083010, Medtr1g095250, Medtr3g101050, Medtr1g085470, Medtr5g007050,
Medtr0014s0010, Medtr4g069850, Medtr1g100800, Medtr1g016800, Medtr7g016930, Medtr5g079570, Medtr4g035510, Medtr4g023980, Medtr3g116440, Medtr7g087200, Medtr8g023840, Medtr1g041810, Medtr7g114250, Medtr5g066960, Medtr4g094578, Medtr1g083860, Medtr1g008060, Medtr7g013140, Medtr8g038170, Medtr2g007190, Medtr4g109510, Medtr8g020540, Medtr3g055070, Medtr6g005645, Medtr5g087320,
Medtr5g080030, Medtr4g032777, Medtr2g026695, Medtr2g037200, Medtr4g052540, Medtr3g110420, Medtr3g088615, Medtr1g035850, Medtr5g097990, Medtr2g014480, Medtr4g080030, Medtr5g014250, Medtr0168s0110, Medtr5g034440, Medtr1g035690, Medtr1g019750, Medtr5g066250, Medtr8g068210, Medtr7g055840, Medtr3g462560, Medtr3g076770, Medtr2g058840, Medtr2g079780, Medtr8g038280, Medtr2g076230,
Medtr3g033980, Medtr5g098300, Medtr6g014220, Medtr2g070030, Medtr2g436780, Medtr4g021640, Medtr0470s0020, Medtr5g021790, Medtr3g090940, Medtr3g109700, Medtr5g080710, Medtr6g059510, Medtr3g012040, Medtr1g010030, Medtr1g079880, Medtr6g012830, Medtr8g027800, Medtr8g100085, Medtr1g116890, Medtr2g078450, Medtr3g027275, Medtr0246s0050, Medtr6g015905, Medtr3g117910, Medtr2g086350,
Medtr1g090590, Medtr4g094335, Medtr7g079990, Medtr3g074430, Medtr3g070030, Medtr2g016530, Medtr5g013050, Medtr3g057070, Medtr8g463130, Medtr2g014730, Medtr8g083310, Medtr7g039680, Medtr1g100727, Medtr4g108890, Medtr7g065120, Medtr1g088795, Medtr4g133945, Medtr5g077040, Medtr8g066245, Medtr3g082790, Medtr8g107250, Medtr0002s0820, Medtr4g023590, Medtr0160s0040, Medtr0583s0010,
Medtr5g098270, Medtr8g032640, Medtr5g064150, Medtr2g059195, Medtr1g024145, Medtr1g007290, Medtr2g100530, Medtr5g065720, Medtr1g052605, Medtr7g110810, Medtr3g087190, Medtr3g079300, Medtr1g070365, Medtr1g009200, Medtr2g006270, Medtr7g057780, Medtr7g039690, Medtr4g099010, Medtr3g079720, Medtr3g046737, Medtr2g067240, Medtr6g092420, Medtr8g089480, Medtr4g008310, Medtr2g032700,
Medtr0044s0130, Medtr8g020870, Medtr2g069830, Medtr2g065730, Medtr2g100090, Medtr6g006355, Medtr6g082970, Medtr2g095260, Medtr2g036905, Medtr2g021050, Medtr7g104785, Medtr3g464740, Medtr5g088215, Medtr1g072280, Medtr7g090920, Medtr2g017550, Medtr7g112760, Medtr7g072820, Medtr4g069940, Medtr4g096830, Medtr7g074915, Medtr4g055410, Medtr5g007890, Medtr8g102700, Medtr5g053380,
Medtr1g108840, Medtr2g089950, Medtr5g005440, Medtr3g437740, Medtr4g065370, Medtr8g102800, Medtr3g084740, Medtr1g021310, Medtr3g018960, Medtr2g103750, Medtr1g033900, Medtr1g082820, Medtr8g056930, Medtr8g073770, Medtr5g027810, Medtr5g045970, Medtr1g030630, Medtr4g008140, Medtr0238s0050, Medtr6g045203, Medtr4g132963, Medtr1g115285, Medtr1g009920, Medtr6g049230, Medtr4g117620,
Medtr6g060650, Medtr4g064230, Medtr3g048920, Medtr6g051950, Medtr3g082170, Medtr3g075430, Medtr2g043200, Medtr1g102580, Medtr6g452470, Medtr1g013430, Medtr1g066860, Medtr4g068365, Medtr3g091720, Medtr8g012895, Medtr2g079990, Medtr7g052230, Medtr2g101090, Medtr7g018780, Medtr8g086010, Medtr3g109090, Medtr4g057605, Medtr5g079590, Medtr1g016410, Medtr4g060700, Medtr2g087430,
Medtr3g085060, Medtr1g100597, Medtr1g021760, Medtr5g053355, Medtr7g091690, Medtr2g437160, Medtr5g022690, Medtr5g035960, Medtr1g017090, Medtr4g078417, Medtr0053s0020, Medtr1g100300, Medtr8g088810, Medtr5g038855, Medtr8g028905, Medtr7g089290, Medtr7g086460, Medtr7g069700, Medtr5g059820, Medtr1g032610, Medtr8g018290, Medtr1g105895, Medtr4g081510, Medtr3g016320, Medtr3g058520,
Medtr4g070720, Medtr1g093730, Medtr6g084710, Medtr3g040820, Medtr3g110070, Medtr2g067870, Medtr3g069825, Medtr7g079430, Medtr1g088250, Medtr2g437560, Medtr6g091900, Medtr8g015590, Medtr6g033675, Medtr1g063210, Medtr7g091110, Medtr7g089060, Medtr3g049990, Medtr3g052870, Medtr2g028380, Medtr2g067570, Medtr5g056395, Medtr7g077340, Medtr3g463890, Medtr4g037755, Medtr3g073150,
Medtr7g112530, Medtr3g077890, Medtr8g058985, Medtr2g084505, Medtr2g083810, Medtr7g073170, Medtr5g026070, Medtr2g086500, Medtr7g076840, Medtr1126s0010, Medtr0015s0090, Medtr3g007900, Medtr8g022720, Medtr3g103230, Medtr3g088635, Medtr8g091470, Medtr8g087770, Medtr3g107980, Medtr5g058210, Medtr8g105200, Medtr8g479380, Medtr4g027930, Medtr5g094730, Medtr1g085640, Medtr3g098860,
Medtr7g034945, Medtr6g080120, Medtr5g085090, Medtr6g011700, Medtr3g077740, Medtr3g088650, Medtr5g024800, Medtr2g016760, Medtr1g091420, Medtr8g076580, Medtr1g079190, Medtr4g081950, Medtr8g072000, Medtr4g091990, Medtr2g009660, Medtr7g012840, Medtr5g045320, Medtr8g008770, Medtr2g006960, Medtr3g071930, Medtr2g093040, Medtr3g021185, Medtr4g066280, Medtr2g437700, Medtr4g040350,
Medtr7g087510, Medtr3g099260, Medtr2g066810, Medtr4g055725, Medtr2g100440, Medtr4g119930, Medtr6g038730, Medtr6g044780, Medtr2g058623, Medtr5g037600, Medtr4g131840, Medtr4g070120, Medtr4g065097, Medtr1g112870, Medtr2g093785, Medtr1g072250, Medtr5g063670, Medtr6g055910, Medtr8g006370, Medtr5g036180, Medtr4g130200, Medtr2g095220, Medtr1g073720, Medtr4g131820, Medtr2g086590,
Medtr5g045370, Medtr1294s0010, Medtr3g074460, Medtr2g024420, Medtr5g062820, Medtr8g081550, Medtr7g044880, Medtr1g088190, Medtr2g018890, Medtr4g058930, Medtr2g062270, Medtr7g080410, Medtr5g096360, Medtr3g462300, Medtr4g007740, Medtr2g104070, Medtr4g082325, Medtr8g014780, Medtr1g064160, Medtr8g016270, Medtr4g109010, Medtr7g109670, Medtr5g090070, Medtr2g060690, Medtr5g075880,
Medtr3g100940, Medtr5g010800, Medtr6g086380, Medtr0078s0050, Medtr1g069745, Medtr0045s0100, Medtr7g108440, Medtr7g072230, Medtr3g093180, Medtr4g116370, Medtr1g097910, Medtr8g063350, Medtr6g091670, Medtr2g088850, Medtr5g085880, Medtr3g079787, Medtr4g124050, Medtr2g071840, Medtr4g115320, Medtr7g072635, Medtr5g066100, Medtr0016s0040, Medtr0027s0260, Medtr3g040210, Medtr4g035895,
Medtr7g056173, Medtr2g097600, Medtr8g051925, Medtr5g020820, Medtr6g079270, Medtr7g071830, Medtr8g094880, Medtr7g035300, Medtr5g021990, Medtr8g027540, Medtr2g101980, Medtr5g038540, Medtr2g018880, Medtr5g413325, Medtr5g024850, Medtr4g057785, Medtr8g015280, Medtr4g105630, Medtr4g089060, Medtr5g096750, Medtr8g099150, Medtr3g101790, Medtr2g100680, Medtr1g049060, Medtr1g035890,
Medtr3g032405, Medtr6g015695, Medtr4g088135, Medtr2g078560, Medtr5g027860, Medtr8g101520, Medtr8g012965, Medtr1g092990, Medtr0057s0040, Medtr5g027430, Medtr7g117060, Medtr8g040560, Medtr4g071560, Medtr0008s0180, Medtr3g455860, Medtr3g117710, Medtr7g011390, Medtr1g022105, Medtr2g067370, Medtr6g009440, Medtr8g031210, Medtr3g015383, Medtr4g050830, Medtr0071s0030, Medtr4g058740,
Medtr1051s0010, Medtr2g026550, Medtr1g100375, Medtr2g086090, Medtr0595s0020, Medtr2g068685, Medtr7g045000, Medtr1g008500, Medtr4g107500, Medtr7g107090, Medtr5g033300, Medtr4g105530, Medtr3g007910, Medtr7g065690, Medtr4g007255, Medtr7g093810, Medtr2g048390, Medtr1g105435, Medtr1g045510, Medtr8g078400, Medtr7g111390, Medtr7g110300, Medtr4g102120, Medtr4g104550, Medtr4g046023,
Medtr3g452610, Medtr2g043710, Medtr3g063520, Medtr8g099165, Medtr7g116610, Medtr7g010150, Medtr4g130970, Medtr8g015720, Medtr1g052525, Medtr4g119620, Medtr4g051390, Medtr1g097755, Medtr1g106955, Medtr7g091390, Medtr7g025160, Medtr8g096960, Medtr4g093870, Medtr3g451330, Medtr1g019680, Medtr8g083130, Medtr2g096530, Medtr5g096560, Medtr7g056277, Medtr3g020880, Medtr3g072830,
Medtr3g463310, Medtr5g015790, Medtr8g063770, Medtr2g025110, Medtr3g115870, Medtr8g072260, Medtr0009s0340, Medtr7g103270, Medtr0080s0060, Medtr4g071720, Medtr5g070120, Medtr1g079430, Medtr7g026500, Medtr6g008210, Medtr4g084280, Medtr2g088400, Medtr1g007270, Medtr1g107350, Medtr7g010100, Medtr3g088405, Medtr5g018790, Medtr4g069680, Medtr2g105680, Medtr1g113720, Medtr4g095780,
Medtr6g044970, Medtr1g019800, Medtr1g030770, Medtr1g073210, Medtr6g018620, Medtr2g016510, Medtr7g037440, Medtr2g079270, Medtr4g485630, Medtr4g128820, Medtr2g096030, Medtr1g093060, Medtr3g449970, Medtr5g064550, Medtr1g053515, Medtr5g062430, Medtr6g016560, Medtr8g028870, Medtr8g067580, Medtr5g080350, Medtr2g090660, Medtr1g030640, Medtr1g040215, Medtr6g088505, Medtr7g027013,
Medtr1g099880, Medtr6g092533, Medtr7g094490, Medtr6g016120, Medtr8g076320, Medtr3g111510, Medtr1g109700, Medtr7g074990, Medtr4g088880, Medtr1g098280, Medtr6g088755, Medtr5g030935, Medtr8g006515, Medtr2g088290, Medtr8g040860, Medtr2g048300, Medtr8g058965, Medtr7g092460, Medtr3g005080, Medtr4g116290, Medtr5g005710, Medtr3g091700, Medtr7g032630, Medtr7g099210, Medtr7g089600,
Medtr5g095230, Medtr4g134240, Medtr0011s0270, Medtr2g425980, Medtr1g094165, Medtr1g054990, Medtr7g018450, Medtr2g084650, Medtr8g432580, Medtr3g117160, Medtr5g013280, Medtr4g133760, Medtr2g023950, Medtr6g078430, Medtr5g077500, Medtr2g015390, Medtr5g022890, Medtr7g116890, Medtr6g075640, Medtr4g125230, Medtr2g093710, Medtr7g087330, Medtr1g071090, Medtr2g048340, Medtr2g013340,
Medtr7g074810, Medtr5g059100, Medtr4g112015, Medtr1g109310, Medtr6g043440, Medtr0077s0090, Medtr3g106860, Medtr3g110020, Medtr3g093240, Medtr3g452640, Medtr5g095370, Medtr1g075865, Medtr4g046757, Medtr8g469260, Medtr7g072360, Medtr3g083270, Medtr1g085720, Medtr7g114450, Medtr5g035560, Medtr7g095500, Medtr7g106150, Medtr3g089170, Medtr2g069490, Medtr7g031470, Medtr1g023690,
Medtr3g061520, Medtr8g070640, Medtr4g024780, Medtr0040s0030, Medtr4g007920, Medtr5g072730, Medtr4g005050, Medtr6g034795, Medtr6g026850, Medtr2g054450, Medtr8g078170, Medtr2g007530, Medtr6g407110, Medtr6g027320, Medtr4g082813, Medtr5g022460, Medtr1g017590, Medtr3g023110, Medtr2g021620, Medtr7g098650, Medtr2g437420, Medtr7g073085, Medtr3g064410, Medtr1761s0010, Medtr5g093550,
Medtr1g015490, Medtr4g112430, Medtr1g046850, Medtr6g034090, Medtr4g092430, Medtr8g432460, Medtr6g029230, Medtr8g463740, Medtr1g107425, Medtr3g040680, Medtr4g049830, Medtr4g116920, Medtr7g033625, Medtr5g077100, Medtr8g076840, Medtr4g125030, Medtr8g038250, Medtr5g009100, Medtr3g010630, Medtr2g081870, Medtr3g464720, Medtr1g015810, Medtr4g032290, Medtr4g080787, Medtr4g113650,
Medtr5g086810, Medtr7g060880, Medtr8g467380, Medtr7g008090, Medtr2g033880, Medtr2g029093, Medtr7g095090, Medtr4g102520, Medtr8g013650, Medtr1g016890, Medtr7g112920, Medtr6g466350, Medtr4g071055, Medtr4g090460, Medtr8g068180, Medtr7g098170, Medtr5g076180, Medtr2g080990, Medtr4g115410, Medtr5g022090, Medtr5g075580, Medtr8g081520, Medtr6g018990, Medtr7g067380, Medtr6g018820,
Medtr1g007690, Medtr7g016545, Medtr5g018530, Medtr4g105580, Medtr8g018730, Medtr7g066580, Medtr5g009000, Medtr4g117260, Medtr2g038160, Medtr1g016300, Medtr3g093330, Medtr7g093060, Medtr3g101490, Medtr5g024450, Medtr8g094665, Medtr5g010330, Medtr8g055860, Medtr4g057845, Medtr1g110870, Medtr5g055165, Medtr5g042240, Medtr6g060660, Medtr6g069590, Medtr1g097440, Medtr4g005930,
Medtr1g069495, Medtr6g016080, Medtr8g019520, Medtr4g131540, Medtr8g015200, Medtr8g031650, Medtr2g025200, Medtr8g064880, Medtr5g068550, Medtr0003s0630, Medtr6g047850, Medtr2g007860, Medtr1g046880, Medtr5g098560, Medtr1g087190, Medtr7g102950, Medtr1g071880, Medtr2g070130, Medtr2g082165, Medtr5g062105, Medtr3g035830, Medtr0137s0030, Medtr4g015750, Medtr4g052440, Medtr2g020530,
Medtr7g034100, Medtr8g104250, Medtr5g010550, Medtr4g029190, Medtr0028s0230, Medtr5g069900, Medtr3g103210, Medtr7g114040, Medtr1g102820, Medtr5g037560, Medtr1g023190, Medtr8g104110, Medtr1g096300, Medtr5g020210, Medtr5g066710, Medtr5g071180, Medtr2g090080, Medtr7g100820, Medtr3g090490, Medtr1g092760, Medtr5g024100, Medtr8g070840, Medtr8g009530, Medtr4g049550, Medtr2g091000,
Medtr8g005040, Medtr2g016210, Medtr5g071350, Medtr8g070085, Medtr2g081480, Medtr4g056340, Medtr8g007175, Medtr8g432490, Medtr2g089925, Medtr3g451900, Medtr5g075440, Medtr8g080160, Medtr1g084740, Medtr5g073340, Medtr7g056017, Medtr3g085200, Medtr4g073140, Medtr2g048175, Medtr3g090640, Medtr1g027310, Medtr3g040600, Medtr0313s0070, Medtr4g106360, Medtr8g030490, Medtr1g059560,
Medtr8g052140, Medtr1g090130, Medtr3g450390, Medtr1g010040, Medtr8g018270, Medtr2g064390, Medtr7g033120, Medtr2g009690, Medtr5g065050, Medtr3g097015, Medtr5g026360, Medtr8g070990, Medtr8g005980, Medtr4g060660, Medtr8g061280, Medtr7g109950, Medtr1g054050, Medtr3g104660, Medtr8g032380, Medtr8g089530, Medtr0105s0100, Medtr1g075600, Medtr4g064813, Medtr2g449810, Medtr8g461360,
Medtr3g033050, Medtr2g041250, Medtr2g054250, Medtr6g009590, Medtr1g101510, Medtr5g012790, Medtr3g072000, Medtr4g058550, Medtr0030s0160, Medtr3g106840, Medtr6g075880, Medtr2g089995, Medtr7g082360, Medtr2g026875, Medtr4g023760, Medtr5g018180, Medtr3g080025, Medtr3g048040, Medtr2g018710, Medtr2g097960, Medtr0100s0170, Medtr0027s0250, Medtr5g011790, Medtr2g078060, Medtr7g087020,
Medtr7g050860, Medtr5g082320, Medtr8g007370, Medtr5g030360, Medtr2g009800, Medtr8g468330, Medtr1g096810, Medtr2g078520, Medtr8g089820, Medtr5g069930, Medtr3g052430, Medtr2g091025, Medtr5g085870, Medtr5g079550, Medtr3g079570, Medtr2g099620, Medtr0057s0080, Medtr5g009240, Medtr1g106790, Medtr5g025160, Medtr3g076570, Medtr3g076650, Medtr1g083440, Medtr4g028800, Medtr7g080230,
Medtr8g096390, Medtr4g024370, Medtr3g031560, Medtr3g098270, Medtr3g085705, Medtr7g092810, Medtr2g078740, Medtr7g055783, Medtr3g046670, Medtr8g446950, Medtr7g022290, Medtr1g082400, Medtr7g072575, Medtr4g123950, Medtr4g030910, Medtr5g077260, Medtr3g082140, Medtr1454s0010, Medtr4g132760, Medtr3g012360, Medtr1g070250, Medtr5g054900, Medtr0246s0040, Medtr6g051405, Medtr6g033410,
Medtr7g050325, Medtr2g037760, Medtr1g099570, Medtr4g084990, Medtr1g056800, Medtr3g464330, Medtr4g021835, Medtr7g077600, Medtr2g043900, Medtr8g021225, Medtr4g075050, Medtr1g114490, Medtr3g097460, Medtr4g024020, Medtr8g018230, Medtr8g494240, Medtr2g095180, Medtr8g106245, Medtr4g461070, Medtr8g036500, Medtr4g075140, Medtr3g031590, Medtr0002s1240, Medtr5g039750, Medtr3g061490,
Medtr4g084570, Medtr8g010370, Medtr3g437790, Medtr3g020155, Medtr7g086830, Medtr7g056243, Medtr3g096670, Medtr2g078610, Medtr5g069430, Medtr8g072415, Medtr7g034425, Medtr1g028300, Medtr2g081225, Medtr8g028815, Medtr8g010180, Medtr3g053980, Medtr3g100330, Medtr3g067585, Medtr3g089970, Medtr2g037610, Medtr1g069720, Medtr8g092410, Medtr4g127580, Medtr1g047920, Medtr6g038080
